# PRPF18
Organism: Homo sapiens
Evidence: text mining, prediction, high-throughput screens or automatic expansion of pathway diagrams; not curated as such by hand
Identifier: Q99633
Protein name: Pre-mRNA-splicing factor 18

Text-mined or predicted regulation:
Transcription factors without a cited paper, each regulates transcription of PRPF18: CTCF [ARACNe-GTEx, ENCODE-proximal, PAZAR, DoRothEA confidence D]; EGR1, ETS1, FOXA1, GATA3, STAT1, TFAP2C [PAZAR, DoRothEA confidence D]; FOXP1 [HOCOMOCO, PAZAR, DoRothEA confidence C]; SP2 [ENCODE-proximal]